S-adenosyl-L-methionine biosynthesis in Arcticibacter svalbardensis MN12-7

Class: Amino-acid biosynthesis. Proteins placed by automatic annotation (unreviewed entries).

Sub-pathway: S-adenosyl-L-methionine from L-methionine
Step 1 of 1: methionine adenosyltransferase (EC 2.5.1.6). Genes: metK (ADIARSV_3719, R9GW76)
  L-methionine + ATP + H2O = S-adenosyl-L-methionine + phosphate + diphosphate [RHEA:21080]
